Coenzyme A biosynthesis in Trichococcus pasteurii

Class: Cofactor biosynthesis. Proteins placed by automatic annotation (unreviewed entries).

Sub-pathway: CoA from (R)-pantothenate
Step 1 of 5: pantothenate kinase (EC 2.7.1.33). Genes: coaA (TPAS_1309, A0A1W1IF34)
  (R)-pantothenate + ATP = (R)-4'-phosphopantothenate + ADP + H(+) [RHEA:16373]
Step 3 of 5: phosphopantothenoylcysteine decarboxylase (EC 4.1.1.36); phosphopantothenate--cysteine ligase (CTP) (EC 6.3.2.5). Genes: coaBC (TPAS_186, A0A1W1IBW4)
  N-[(R)-4-phosphopantothenoyl]-L-cysteine + H(+) = (R)-4'-phosphopantetheine + CO2 [RHEA:16793]
  (R)-4'-phosphopantothenate + L-cysteine + CTP = N-[(R)-4-phosphopantothenoyl]-L-cysteine + CMP + diphosphate + H(+) [RHEA:19397]
Step 4 of 5: pantetheine-phosphate adenylyltransferase (EC 2.7.7.3). Genes: coaD (TPAS_482, A0A1W1ICT7)
  (R)-4'-phosphopantetheine + ATP + H(+) = 3'-dephospho-CoA + diphosphate [RHEA:19801]
Step 5 of 5: dephospho-CoA kinase (EC 2.7.1.24). Genes: coaE (TPAS_2372, A0A1W1II16)
  3'-dephospho-CoA + ATP = ADP + CoA + H(+) [RHEA:18245]
